Urea degradation in Actinacidiphila rubida

Class: Nitrogen metabolism. Proteins placed by automatic annotation (unreviewed entries).

Sub-pathway: CO(2) and NH(3) from urea (urease route)
Step 1 of 1: urease (EC 3.5.1.5). Genes: ureA (SAMN05216267_1023118, A0A1H8NV56), ureC (SAMN05216267_1023116, A0A1H8NV84), ureB (SAMN05216267_1023117, A0A1H8NV94)
  urea + 2 H2O + H(+) = hydrogencarbonate + 2 NH4(+) [RHEA:20557]
